Ubiquinone biosynthesis in Caulobacter endophyticus

Class: Cofactor biosynthesis. Proteins placed by automatic annotation (unreviewed entries).

Member: 4-hydroxybenzoate polyprenyltransferase (EC 2.5.1.39). Genes: ubiA (DDF67_18145, A0A2T9JNQ6)
  all-trans-octaprenyl diphosphate + 4-hydroxybenzoate = 4-hydroxy-3-(all-trans-octaprenyl)benzoate + diphosphate [RHEA:27782]
Member: 2-methoxy-6-polyprenyl-1,4-benzoquinol methylase (EC 2.1.1.201); demethylmenaquinone methyltransferase (EC 2.1.1.163). Genes: ubiE (DDF67_23510, A0A2T9JFG0)
  a 2-methoxy-6-(all-trans-polyprenyl)benzene-1,4-diol + S-adenosyl-L-methionine = a 5-methoxy-2-methyl-3-(all-trans-polyprenyl)benzene-1,4-diol + S-adenosyl-L-homocysteine + H(+) [RHEA:28286]
  a 2-demethylmenaquinol + S-adenosyl-L-methionine = a menaquinol + S-adenosyl-L-homocysteine + H(+) [RHEA:42640]
Member: 3-demethylubiquinol 3-O-methyltransferase (EC 2.1.1.64); 2-polyprenyl-6-hydroxyphenol methylase (EC 2.1.1.222). Genes: ubiG (DDF67_01440, A0A2T9KDB8)
  a 3-demethylubiquinol + S-adenosyl-L-methionine = a ubiquinol + S-adenosyl-L-homocysteine + H(+) [RHEA:44380]
  a 3-(all-trans-polyprenyl)benzene-1,2-diol + S-adenosyl-L-methionine = a 2-methoxy-6-(all-trans-polyprenyl)phenol + S-adenosyl-L-homocysteine + H(+) [RHEA:31411]
Member: 3-demethoxyubiquinol 3-hydroxylase (EC 1.14.99.60). Genes: coq7 (DDF67_15310, A0A2T9JSK0)
  a 5-methoxy-2-methyl-3-(all-trans-polyprenyl)benzene-1,4-diol + AH2 + O2 = a 3-demethylubiquinol + A + H2O [RHEA:50908]
Other members. Genes: ubiB (DDF67_23515, A0A2T9JFF6), DDF67_19145 (A0A2T9JLP9)
